Target: Ecscr
Organism: Mus musculus (translated from human by orthology)
Evidence: text mining, prediction, high-throughput screens or automatic expansion of pathway diagrams; not curated as such by hand
Identifier: G3UVV5

Text-mined or predicted regulation:
Transcription factors without a cited paper, each regulates transcription of Ecscr: E2f1, Esr1, Foxa1, Tfap2c [PAZAR, DoRothEA confidence D]; Ets1 [ARACNe-GTEx, PAZAR, DoRothEA confidence D]